Lipoprotein biosynthesis (N-acyl transfer) in Ehrlichia sennetsu str. Miyayama

Class: Protein modification. Proteins placed by automatic annotation (unreviewed entries).

Member: apolipoprotein N-acyltransferase (EC 2.3.1.269). Genes: cutE (NSE_0497, Q2GDR5)
  N-terminal S-1,2-diacyl-sn-glyceryl-L-cysteinyl-[lipoprotein] + a glycerophospholipid = N-acyl-S-1,2-diacyl-sn-glyceryl-L-cysteinyl-[lipoprotein] + a 2-acyl-sn-glycero-3-phospholipid + H(+) [RHEA:48228]
